Purine nucleoside salvage in Fluviispira sanaruensis

Class: Purine metabolism. Proteins placed by automatic annotation (unreviewed entries).

Other members. Genes: JCM31447_20020 (A0A4P2VLL7)
